Organism: Komagataeibacter europaeus. Proteins placed by automatic annotation (unreviewed entries).

Sub-pathway: dUMP from dCTP (dUTP route)
Step 1 of 2: dCTP deaminase (EC 3.5.4.13). Genes: dcd (KOEU_19570, A0A0M0EH52)
  dCTP + H2O + H(+) = dUTP + NH4(+) [RHEA:22680]
Step 2 of 2: dUTP diphosphatase (EC 3.6.1.23). Genes: dut (KOEU_00510, A0A0M0ELE4)
  dUTP + H2O = dUMP + diphosphate + H(+) [RHEA:10248]

Pathway: dUMP biosynthesis (pyrimidine metabolism) in Komagataeibacter europaeus.
